Organism: Mycobacterium avium sub paratuberculosis K-10, genome GCF_000007865.1 (Actinomycetota); 2 of 3 orthologous groups of one pathway present.

- LipA, Lipoate synthase (COG0320; EC 2.8.1.8): MAP_RS09955 (WP_003872329.1, 307 aa)
- LipB, Lipoate-protein ligase B (COG0321; EC 2.3.1.181): MAP_RS09950 (WP_003878163.1, 233 aa)
Not found in this genome: LplA (COG0095)

Pathway or system: Lipoate biosynthesis.
